Organism: Homo sapiens

Components:
GXYLT2 (Glucoside xylosyltransferase 2, UniProt A0PJZ3)
BST1 (ADP-ribosyl cyclase/cyclic ADP-ribose hydrolase 2, UniProt Q10588)
IMMP1L (Mitochondrial inner membrane protease subunit 1, UniProt Q96LU5)
SLC24A3 (Sodium/potassium/calcium exchanger 3, UniProt Q9HC58)
MGAT4C (Alpha-1,3-mannosyl-glycoprotein 4-beta-N-acetylglucosaminyltransferase C, UniProt Q9UBM8)
PCSK1N (ProSAAS, UniProt Q9UHG2)

hu.MAP: huMAP3_12515.1
Evidence: machine learning method evidence used in automatic assertion (ECO:0008004)

Complex: Predicted complex BST1-GXYLT2-IMMP1L-MGAT4C and others
Complex Portal accession: CPX-16649